UDP-N-acetyl-alpha-D-glucosamine biosynthesis in Yoonia ponticola

Class: Nucleotide-sugar biosynthesis. Proteins placed by automatic annotation (unreviewed entries).

Sub-pathway: UDP-N-acetyl-alpha-D-glucosamine from N-acetyl-alpha-D-glucosamine 1-phosphate
Step 1 of 1: UDP-N-acetylglucosamine diphosphorylase (EC 2.7.7.23); glucosamine-1-phosphate N-acetyltransferase (EC 2.3.1.157). Genes: glmU (FHS72_001820, A0A7W9BKG7)
  N-acetyl-alpha-D-glucosamine 1-phosphate + UTP + H(+) = UDP-N-acetyl-alpha-D-glucosamine + diphosphate [RHEA:13509]
  alpha-D-glucosamine 1-phosphate + acetyl-CoA = N-acetyl-alpha-D-glucosamine 1-phosphate + CoA + H(+) [RHEA:13725]
